Mycolic acid biosynthesis - Rhodophyticola sp. CCM32
KEGG pathway boo00074
Organism: Rhodophyticola sp. CCM32 (Prokaryotes > Bacteria > Alphaproteobacteria > Rhodophyticola)
Genes are placed on KEGG's reference pathway by orthology. The organism may not use every step.
Class: Metabolism > Lipid metabolism

Mycolic acids are alpha-alkyl, beta-hydroxy long-chain fatty acids, which are essential components of the cell walls of mycobacteria and related bacteria such as Nocardia and Rhodococcus. The structures of mycolic acids are composed of a meromycolic chain and an alpha-branch. Functional groups and carbon chain lengths vary depending on the genus, species and strain levels of bacteria. Corynebacteria also synthesize mycolic acids, called corynomycolic acids, which are shorter and less modified than mycobacterial mycolic acids. In mycobacteria, the biosynthetic pathway starts with de novo synthesis and elongation of fatty acids by FAS I and FAS II, respectively. FAS II products undergo further elongation, desaturation and modification to produce meromycolic acids, while carboxylation of very-long-chain acyl-CoA further elongated by FAS I yields carboxyacyl-CoA (alpha-branch). Mycolic beta-ketoester formed by condensation of the activated meromycolic chain and the carboxylated acyl chain, upon reduction, leads to the mature mycolate, TMM (trehalose monomycolate). Mycolyltransferase (Ag85) then catalyzes the transfer of a mycolate from TMM to the cell wall arabinogalactan and to other TMMs to form mAGP and TDM (trehalose dimycolate), respectively.

Reactions:
  Malonyl-CoA + Acyl-carrier protein => Malonyl-[acyl-carrier protein]. Malonyl-CoA + Acyl-carrier protein <=> CoA + Malonyl-[acyl-carrier protein] (R01626, EC 2.3.1.39). Catalysed by [acyl-carrier-protein] S-malonyltransferase: fabD (E2K80_03030).
  Apo-[acyl-carrier protein] => Acyl-carrier protein. CoA + Apo-[acyl-carrier protein] <=> Adenosine 3',5'-bisphosphate + Acyl-carrier protein (R01625, EC 2.7.8.7). Catalysed by holo-[acyl-carrier protein] synthase: E2K80_17380.

Other genes on the map:
  E2K80_03040: acyl carrier protein [K02078]
  E2K80_07545: acyl carrier protein [K02078]
